Oxidoreductases: acting on a sulfur group of donors (EC 1.8) in the metabolic network seed_Seed272560_3 of Burkholderia pseudomallei (strain K96243)

- Dihydrolipoamide:NAD+ oxidoreductase (rxn01241): (R)-lipoamide + NADH + H(+) <=> (R)-dihydrolipoamide + NAD(+) [cytoplasm]. Genes: peg.2316 or peg.3670 or peg.4235. EC 1.8.1.4
- glutathione:NADP+ oxidoreductase (rxn00086): NADP(+) + 2 glutathione <=> NADPH + H(+) + glutathione disulfide [cytoplasm]. Genes: peg.2562. EC 1.8.1.7
- hydrogen-sulfide:NADP+ oxidoreductase (rxn00623): 3 NADPH + 4 H(+) + sulfite => hydrogen sulfide + 3 NADP(+) + 3 H2O [cytoplasm]. Genes: peg.3340 or peg.3840. EC 1.8.1.2
- protein-dithiol:NADP+ oxidoreductase (rxn06526): NADP(+) + Protein dithiol <=> NADPH + Protein disulfide [cytoplasm]. Genes: peg.5395. EC 1.8.1.8
- dihydrolipoylprotein:NAD+ oxidoreductase (rxn06493): NADH + Lipoylprotein <=> NAD(+) + Dihydrolipolprotein [cytoplasm]. Genes: peg.5209 and peg.5210. EC 1.8.1.4
- adenosine 3',5'-bisphosphate,sulfite:oxidized-thioredoxin oxidoreductase (3'-phosphoadenosine-5'-phosphosulfate -forming) (rxn05239): 3'-phosphoadenylyl sulfate + Thioredoxin => adenosine 3',5'-bisphosphate + sulfite + trdox [cytoplasm]. Genes: peg.3355. EC 1.8.4.8
- NADPH:oxidized-thioredoxin oxidoreductase (rxn05289): NADP(+) + Thioredoxin <=> NADPH + trdox [cytoplasm]. Genes: peg.823 or peg.4126. EC 1.8.1.9
- AMP,sulfite:thioredoxin-disulfide oxidoreductase(adenosine-5'-phosphosulfate-forming) (rxn05256): adenosine 5'-phosphosulfate + Thioredoxin => AMP + sulfite + trdox [cytoplasm]. Genes: peg.3355. EC 1.8.4.10
- L-methionine:oxidized-thioredoxin S-oxidoreductase (rxn06077): L-methionine S-oxide + Thioredoxin <=> trdox + L-methionine + H2O [cytoplasm]. Genes: peg.3133. EC 1.8.4.13, 1.8.4.14
